L-histidine degradation into L-glutamate in Ignatzschineria ureiclastica

Class: Amino-acid degradation. Proteins placed by automatic annotation (unreviewed entries).

Sub-pathway: N-formimidoyl-L-glutamate from L-histidine
Step 1 of 3: histidine ammonia-lyase (EC 4.3.1.3). Genes: hutH (DC083_03180, A0A2U2AFM2)
  L-histidine = trans-urocanate + NH4(+) [RHEA:21232]
Step 2 of 3: urocanate hydratase (EC 4.2.1.49). Genes: hutU (DC083_03165, A0A2U2AFM8)
  4-imidazolone-5-propanoate = trans-urocanate + H2O [RHEA:13101]
Step 3 of 3: imidazolonepropionase (EC 3.5.2.7). Genes: hutI (DC083_03170, A0A2U2AFN0)
  4-imidazolone-5-propanoate + H2O = N-formimidoyl-L-glutamate [RHEA:23660]

Sub-pathway: L-glutamate from N-formimidoyl-L-glutamate (hydrolase route)
Step 1 of 1: formimidoylglutamase (EC 3.5.3.8). Genes: hutG (DC083_03175, A0A2U2AFN2)
  N-formimidoyl-L-glutamate + H2O = formamide + L-glutamate [RHEA:22492]
